Organism: Beta vulgaris
Source: MapMan bin assignment (PLAZA 5.0)

Genes assigned to this bin (1):
- EL10Ac3g05071

MapMan bin: Protein biosynthesis > aminoacyl-tRNA synthetase activities > phenylalanine-tRNA ligase heterodimer > subunit alpha
Identifier: 17.2.16.1
Parent bin: Protein biosynthesis > aminoacyl-tRNA synthetase activities > phenylalanine-tRNA ligase heterodimer
